# D-Amino acid metabolism - Beijerinckiaceae bacterium RH AL1
KEGG pathway bbar00470
Organism: Beijerinckiaceae bacterium RH AL1 (Prokaryotes > Bacteria > Alphaproteobacteria > unclassified Beijerinckiaceae)
Derived from the reference map by orthology, which does not show that the pathway is active here.
Class: Metabolism > Metabolism of other amino acids

Reactions:
D-Ornithine <=> 5-Amino-2-oxopentanoic acid. D-Ornithine + 2-Oxo acid <=> 5-Amino-2-oxopentanoic acid + D-Amino acid (R02459, EC 2.6.1.21). Catalysed by D-alanine transaminase: dat (RHAL1_01975).
D-Arginine <=> 5-Guanidino-2-oxopentanoate. D-Arginine + 2-Oxo acid <=> 5-Guanidino-2-oxopentanoate + D-Amino acid (R02924, EC 2.6.1.21). Catalysed by D-alanine transaminase: dat.
L-Alanine <=> D-Alanine (R00401, EC 5.1.1.1). Catalysed by alanine racemase: alr (RHAL1_01095).
D-Alanine <=> Pyruvate. D-Alanine + 2-Oxoglutarate <=> Pyruvate + D-Glutamate (R01148, EC 2.6.1.21). Catalysed by D-alanine transaminase: dat.
D-Alanine => D-Alanyl-D-alanine. ATP + 2 D-Alanine <=> ADP + Orthophosphate + D-Alanyl-D-alanine (R01150, EC 6.3.2.4). Catalysed by D-alanine-D-alanine ligase: ddlB (RHAL1_00861).
D-Alanine <=> Pyruvate. D-Amino acid + Pyruvate <=> 2-Oxo acid + D-Alanine (R01344, EC 2.6.1.21). Catalysed by D-alanine transaminase: dat.
D-Alanine => O-D-Alanyl-poly(ribitol phosphate). ATP + D-Alanine + Poly(ribitol phosphate) <=> AMP + Diphosphate + O-D-Alanyl-poly(ribitol phosphate) (R02718, EC 6.1.1.13). Catalysed by D-alanine--poly(phosphoribitol) ligase subunit 1: RHAL1_00239.
D-Glutamine => D-Glutamate. D-Glutamine + H2O <=> D-Glutamate + Ammonia (R01579, EC 3.5.1.2). Catalysed by glutaminase: glsA (RHAL1_02038); phosphoribosylformylglycinamidine synthase subunit PurQ / glutaminase: purQ (RHAL1_02348).
D-Glutamate => UDP-N-acetylmuramoyl-L-alanyl-D-glutamate. ATP + UDP-N-acetylmuramoyl-L-alanine + D-Glutamate <=> ADP + Orthophosphate + UDP-N-acetylmuramoyl-L-alanyl-D-glutamate (R02783, EC 6.3.2.9). Catalysed by UDP-N-acetylmuramoylalanine--D-glutamate ligase: murD (RHAL1_00866).
N-Acetyl-D-glutamate <=> N-Acetyl-L-glutamate (R13097, EC 5.1.1.25). Catalysed by L-Ala-D/L-Glu epimerase / N-acetyl-D-glutamate racemase: ycjG (RHAL1_02596).
L-Glutamate <=> D-Glutamate (R00260, EC 5.1.1.3). Catalysed by glutamate racemase: murI (RHAL1_00775).
D-Phenylalanine => Phenylpyruvate. D-Phenylalanine + H2O + Quinone <=> Phenylpyruvate + Ammonia + Hydroquinone (R01374, EC 1.4.5.1). Catalysed by D-amino-acid dehydrogenase: dadA (RHAL1_03727).
D-Phenylalanine <=> Phenylpyruvate. D-Phenylalanine + 2-Oxoglutarate <=> Phenylpyruvate + D-Glutamate (R01582, EC 2.6.1.21). Catalysed by D-alanine transaminase: dat.
LL-2,6-Diaminoheptanedioate <=> meso-2,6-Diaminoheptanedioate (R02735, EC 5.1.1.7). Catalysed by diaminopimelate epimerase: dapF (RHAL1_02695).
meso-2,6-Diaminoheptanedioate => L-Lysine. meso-2,6-Diaminoheptanedioate <=> L-Lysine + CO2 (R00451, EC 4.1.1.20). Catalysed by diaminopimelate decarboxylase: lysA (RHAL1_03584).
D-Lysine => 6-Amino-2-oxohexanoate. D-Lysine + 2-Oxo acid <=> 6-Amino-2-oxohexanoate + D-Amino acid (R02851, EC 2.6.1.21). Catalysed by D-alanine transaminase: dat.
